Glutamate metabolism in Corynebacterium halotolerans YIM 70093 DSM 44683
Subsystem of EMBL GEMs Corynebacterium halotolerans YIM 70093 DSM 44683, a genome-scale metabolic model of Corynebacterium halotolerans YIM 70093 DSM 44683. It holds 3 reactions and 4 genes.
The model file names no subsystems; reactions are grouped by the subsystem or pathway that their identifiers have in BiGG, VMH, KEGG or MetaCyc, so a group may be only a fragment of its pathway.

1. Glutaminase, EC 6.3.5.5
   L-Glutamine + H2O -> L-Glutamate + Ammonium  (cytosol)
   Genes: WP_015401704.1

2. Glutamate dehydrogenase (NADP), EC 1.4.1.4
   L-Glutamate + H2O + Nicotinamide adenine dinucleotide phosphate <-> 2-Oxoglutarate + H+ + Nicotinamide adenine dinucleotide phosphate - reduced + Ammonium  (cytosol)
   Genes: WP_015401242.1

3. Glutamate synthase (NADPH), EC 1.4.1.13
   2-Oxoglutarate + L-Glutamine + H+ + Nicotinamide adenine dinucleotide phosphate - reduced -> 2 L-Glutamate + Nicotinamide adenine dinucleotide phosphate  (cytosol)
   Genes: WP_015399689.1 and WP_015399690.1